Pathway: RNA degradation - Hipposideros armiger (great roundleaf bat)
KEGG pathway hai03018
Organism: Hipposideros armiger (great roundleaf bat) (Eukaryotes > Animals > Mammals > Chiroptera)
Derived from the reference map by orthology, which does not show that the pathway is active here.
Class: Genetic Information Processing > Folding, sorting and degradation

Interactions and regulation (reference wiring, genes placed by orthology):
* PAN2 binds PAN3.
* PABPC4L group (PABPC4L, PABPC1L, PABPC1, PABPC4, 109371803 [PABPC], 109392290 [PABPC]) binds BTG1 group (BTG1, TOB1, BTG2, BTG4, BTG3, TOB2).
* PABPC4L group activates PAN3 by binding.
* PABPC4L group activates CNOT8/CNOT7.

Genes:
* PFKL (109372105): ATP-dependent 6-phosphofructokinase, liver type [K00850; EC 2.7.1.11]
* 109372334: ATP-dependent 6-phosphofructokinase, platelet type-like [K00850; EC 2.7.1.11]
* PFKM (109372520): ATP-dependent 6-phosphofructokinase, muscle type [K00850; EC 2.7.1.11]
* PNPT1 (109371931): polyribonucleotide nucleotidyltransferase 1, mitochondrial isoform X1 [K00962; EC 2.7.7.8]
* PNLDC1 (109394002): poly(A)-specific ribonuclease PARN-like domain-containing protein 1 [K01148; EC 3.1.13.4]
* PARN (109395237): LOW QUALITY PROTEIN: poly(A)-specific ribonuclease PARN [K01148; EC 3.1.13.4]
* ENO2 (109373678): gamma-enolase isoform X1 [K01689; EC 4.2.1.11]
* ENO1 (109381297): alpha-enolase isoform X1 [K01689; EC 4.2.1.11]
* ENO3 (109394642): beta-enolase isoform X1 [K01689; EC 4.2.1.11]
* TENT4A (109376000): non-canonical poly(A) RNA polymerase PAPD7 isoform X1 [K03514; EC 2.7.7.19]
* TENT4B (109383254): non-canonical poly(A) RNA polymerase PAPD5 isoform X1 [K03514; EC 2.7.7.19]
* EXOSC9 (109396623): exosome complex component RRP45 [K03678]
* EXOSC2 (109380663): exosome complex component RRP4 [K03679]
* EXOSC3 (109386409): exosome complex component RRP40 [K03681]
* HSPA9 (109393033): stress-70 protein, mitochondrial [K04043]
* 109373302: LOW QUALITY PROTEIN: 60 kDa heat shock protein, mitochondrial-like [K04077; EC 5.6.1.7]
* EXOSC1 (109379578): exosome complex component CSL4 [K07573]
* CNOT4 (109389362): CCR4-NOT transcription complex subunit 4 isoform X1 [K10643; EC 2.3.2.27]
* EXOSC4 (109375092): exosome complex component RRP41 [K11600]
* PAN2 (109396893): PAB-dependent poly(A)-specific ribonuclease subunit PAN2 isoform X1 [K12571; EC 3.1.13.4]
* PAN3 (109395219): PAB-dependent poly(A)-specific ribonuclease subunit PAN3 isoform X1 [K12572]
* CNOT3 (109372496): CCR4-NOT transcription complex subunit 3 isoform X1 [K12580]
* CNOT8 (109390796): CCR4-NOT transcription complex subunit 8 [K12581]
* CNOT7 (109394582): CCR4-NOT transcription complex subunit 7 isoform X1 [K12581]
* DCPS (109391391): m7GpppX diphosphatase isoform X1 [K12584; EC 3.6.1.59]
* DIS3 (109387912): exosome complex exonuclease RRP44 [K12585; EC 3.1.13.-]
* EXOSC8 (109388466): exosome complex component RRP43 [K12586]
* EXOSC6 (109384819): exosome complex component MTR3 [K12587]
* EXOSC7 (109377482): exosome complex component RRP42 isoform X1 [K12589]
* EXOSC5 (109376584): exosome complex component RRP46 [K12590]
* EXOSC10 (109381311): exosome component 10 isoform X1 [K12591; EC 3.1.13.-]
* C1D (109379208): nuclear nucleic acid-binding protein C1D [K12592]
* MPHOSPH6 (109378958): M-phase phosphoprotein 6 [K12593]
* 109386392: zinc finger CCHC domain-containing protein 7-like [K12597]
* MTREX (109382140): superkiller viralicidic activity 2-like 2 [K12598; EC 5.6.2.6]
* SKIC2 (109373063): helicase SKI2W [K12599; EC 5.6.2.6]
* SKIC3 (109390152): tetratricopeptide repeat protein 37 [K12600]
* SKIC8 (109381455): WD repeat-containing protein 61 [K12602]
* CNOT6L (109374695): CCR4-NOT transcription complex subunit 6-like isoform X1 [K12603; EC 3.1.13.4]
* CNOT6 (109392776): CCR4-NOT transcription complex subunit 6 isoform X1 [K12603; EC 3.1.13.4]
* CNOT1 (109394419): CCR4-NOT transcription complex subunit 1 isoform X1 [K12604]
* CNOT2 (109387694): CCR4-NOT transcription complex subunit 2 isoform X1 [K12605]
* CNOT9 (109380565): cell differentiation protein RCD1 homolog [K12606]
* 109395296: cell differentiation protein RCD1 homolog [K12606]
* CNOT10 (109375368): CCR4-NOT transcription complex subunit 10 isoform X1 [K12607]
* DCP1A (109395950): mRNA-decapping enzyme 1A isoform X1 [K12610; EC 3.-.-.-]
* DCP1B (109388951): mRNA-decapping enzyme 1B isoform X1 [K12611; EC 3.-.-.-]
* DCP2 (109391523): m7GpppN-mRNA hydrolase [K12613; EC 3.6.1.62]
* DDX6 (109393890): probable ATP-dependent RNA helicase DDX6 [K12614; EC 5.6.2.7]
* EDC3 (109396281): enhancer of mRNA-decapping protein 3 [K12615]
* EDC4 (109389618): enhancer of mRNA-decapping protein 4 isoform X1 [K12616]
* PATL1 (109390048): protein PAT1 homolog 1 isoform X1 [K12617]
* XRN1 (109390466): 5'-3' exoribonuclease 1 isoform X1 [K12618; EC 3.1.13.-]
* XRN2 (109373916): 5'-3' exoribonuclease 2 [K12619; EC 3.1.13.-]
* LSM1 (109393584): U6 snRNA-associated Sm-like protein LSm1 isoform X1 [K12620]
* LSM2 (109373094): U6 snRNA-associated Sm-like protein LSm2 [K12621]
* LSM3 (109384563): U6 snRNA-associated Sm-like protein LSm3 [K12622]
* LSM4 (109382482): U6 snRNA-associated Sm-like protein LSm4 isoform X1 [K12623]
* LSM5 (109374305): U6 snRNA-associated Sm-like protein LSm5 [K12624]
* 109393121: U6 snRNA-associated Sm-like protein LSm6 [K12625]
* 109393122: U6 snRNA-associated Sm-like protein LSm6 [K12625]
* LSM7 (109390601): U6 snRNA-associated Sm-like protein LSm7 [K12626]
* LSM8 (109377627): LSM8 homolog, U6 small nuclear RNA associated [K12627]
* 109371803: LOW QUALITY PROTEIN: polyadenylate-binding protein 4-like [K13126]
* PABPC4L (109374131): polyadenylate-binding protein 4-like [K13126]
* PABPC1L (109379897): polyadenylate-binding protein 1-like [K13126]
* PABPC1 (109382807): polyadenylate-binding protein 1 isoform X1 [K13126]
* PABPC4 (109392253): LOW QUALITY PROTEIN: polyadenylate-binding protein 4-like [K13126]
* 109392290: polyadenylate-binding protein 5 [K13126]
* DHX36 (109373107): ATP-dependent RNA helicase DHX36 [K14442; EC 5.6.2.6]
* BTG1 (109371979): protein BTG1 [K14443]
* TOB1 (109380653): protein Tob1 [K14443]
* BTG2 (109386434): protein BTG2 [K14443]
* BTG4 (109388690): protein BTG4 [K14443]
* BTG3 (109391721): protein BTG3 isoform X1 [K14443]
* TOB2 (109392267): protein Tob2 [K14443]
* NUDT16 (109378247): U8 snoRNA-decapping enzyme [K16855; EC 3.6.1.62, 3.6.1.64]
* DIS3L (109385254): DIS3-like exonuclease 1 isoform X1 [K18681; EC 3.1.13.-]
